Glycolysis in Thermococcus radiotolerans

Class: Carbohydrate degradation. Proteins placed by automatic annotation (unreviewed entries).

Sub-pathway: D-glyceraldehyde 3-phosphate and glycerone phosphate from D-glucose
Step 2 of 4: glucose-6-phosphate isomerase (EC 5.3.1.9). Genes: pgiA (A3L10_04700, A0A2Z2MYP2)
  alpha-D-glucose 6-phosphate = beta-D-fructose 6-phosphate [RHEA:11816]

Sub-pathway: D-glyceraldehyde 3-phosphate from glycerone phosphate
Step 1 of 1: triose-phosphate isomerase (EC 5.3.1.1). Genes: tpiA (A3L10_08500, A0A2Z2MZD1)
  D-glyceraldehyde 3-phosphate = dihydroxyacetone phosphate [RHEA:18585]

Sub-pathway: pyruvate from D-glyceraldehyde 3-phosphate
Step 1 of 5: glyceraldehyde-3-phosphate dehydrogenase (phosphorylating) (EC 1.2.1.12); glyceraldehyde-3-phosphate dehydrogenase (NAD(P)(+)) (phosphorylating) (EC 1.2.1.59). Genes: gap (A3L10_02640, A0A2Z2N3A0)
  D-glyceraldehyde 3-phosphate + phosphate + NAD(+) = (2R)-3-phospho-glyceroyl phosphate + NADH + H(+) [RHEA:10300]
  D-glyceraldehyde 3-phosphate + phosphate + NADP(+) = (2R)-3-phospho-glyceroyl phosphate + NADPH + H(+) [RHEA:10296]
Step 2 of 5: phosphoglycerate kinase (EC 2.7.2.3). Genes: pgk (A3L10_00885, A0A2Z2MZK5)
  (2R)-3-phosphoglycerate + ATP = (2R)-3-phospho-glyceroyl phosphate + ADP [RHEA:14801]
Step 3 of 5: phosphoglycerate mutase (2,3-diphosphoglycerate-dependent) (EC 5.4.2.11); phosphoglycerate mutase (2,3-diphosphoglycerate-independent) (EC 5.4.2.12). Genes: apgM (A3L10_03625, A0A2Z2N3W0)
  (2R)-2-phosphoglycerate = (2R)-3-phosphoglycerate [RHEA:15901]
Step 4 of 5: phosphopyruvate hydratase (EC 4.2.1.11). Genes: eno (A3L10_08360, A0A2Z2MZB3)
  (2R)-2-phosphoglycerate = phosphoenolpyruvate + H2O [RHEA:10164]
Step 5 of 5: pyruvate kinase (EC 2.7.1.40). Genes: A3L10_01910 (A0A2Z2N7Z6)
  pyruvate + ATP = phosphoenolpyruvate + ADP + H(+) [RHEA:18157]

Not placed at a step:
Member: ADP-specific glucose/glucosamine kinase (EC 2.7.1.147). Genes: glkA (A3L10_04695, A0A2Z2N1K9)
  D-glucose + ADP = D-glucose 6-phosphate + AMP + H(+) [RHEA:11460]
  D-glucosamine + ADP = D-glucosamine 6-phosphate + AMP + H(+) [RHEA:62084]
Member: ADP-specific phosphofructokinase (EC 2.7.1.146). Genes: pfkC (A3L10_00730, A0A2Z2N2B2)
  beta-D-fructose 6-phosphate + ADP = beta-D-fructose 1,6-bisphosphate + AMP + H(+) [RHEA:20105]
Other members. Genes: A3L10_05325 (A0A2Z2N2L4)
